Other types of O-glycan biosynthesis - Ornithodoros turicata (relapsing fever tick)
KEGG pathway oti00514
Organism: Ornithodoros turicata (relapsing fever tick) (Eukaryotes > Animals > other Arthropods > Chelicerates)
Projected from a reference pathway through KEGG orthologs, so not all of it need apply to this organism.
Only part of this genome's gene assignments is listed here.
Class: Metabolism > Glycan biosynthesis and metabolism

O-linked glycosylation is the attachment of monosaccharides to the hydroxyl groups of amino acids, mostly serine and threonine, and is found in eukaryotes, archaea and bacteria. O-glycans exhibit diverse types of modifications where the innermost monosaccharide is N-acetylgalactosamine (map00512), mannose in mammals (map00515), and others (this map) including N-acetylglucosamine, fucose, glucose, galactose, mannose in yeast and arabinose in plants.

## Reactions
* Dolichyl phosphate D-mannose + [Protein]-L-serine <=> Dolichyl phosphate + G13027 (R07620, EC 2.4.1.109). Catalysed by dolichyl-phosphate-mannose-protein mannosyltransferase: twisted (135397195).
* UDP-N-acetyl-D-glucosamine + [Protein]-L-serine <=> UDP + G12573 (R09304, EC 2.4.1.255). Catalysed by protein O-GlcNAc transferase: sxc (135394836).
